Organism: Arabidopsis thaliana
Source: MapMan bin assignment (PLAZA 5.0)

Complex (PIC) module (53):
ABCF3, AT1G36730, AT1G48970, AT1G53880, AT1G53900, AT1G54290, AT1G65220, AT1G66070, AT1G72340, AT1G77840, AT2G04520, AT2G18720, AT2G34970, AT2G40290, AT2G44070, AT2G46290, AT3G02200, AT3G02270, AT3G07300, AT3G07920, AT4G18300, AT4G18330, AT4G20980, AT4G27130, AT5G01940,
AT5G15610, AT5G19485, AT5G25754, AT5G25757, AT5G35680, AT5G36230, AT5G37475, AT5G38640, AT5G44320, AT5G54760, AT5G54940, EIF2, EIF2 ALPHA, EIF2 BETA, EIF2 GAMMA, EIF3A, EIF3B-2, EIF3C, EIF3E, EIF3G1, EIF3G2, EIF3K, GCN2, ILA, TIF3B1,
TIF3C2, TIF3H1, TRIP-1

MRNA loading (21):
- AT1G29550 (Eukaryotic initiation factor 4E protein)
- AT1G72730 (DEA(D/H)-box RNA helicase family protein)
- EIF4A-2 (eif4a-2)
- EIF4A1
- EIF4B1
- EIF4B2 (eukaryotic initiation factor 4B2)
- EIF4E
- eIF4E3
- EIF4G
- eIFiso4G1 (MIF4G domain-containing protein / MA3 domain-containing protein)
- eIFiso4G2 (MIF4G domain-containing protein / MA3 domain-containing protein)
- LSP1 (Eukaryotic initiation factor 4E protein)
- NCBP (Putative cap-binding protein)
- PAB1
- PAB2 (poly(A) binding protein 2)
- PAB3 (poly(A) binding protein 3)
- PAB4 (poly(A) binding protein 4)
- PAB5 (poly(A)-binding protein 5)
- PAB6 (poly(A) binding protein 6)
- PAB7 (poly(A) binding protein 7)
- PAB8 (poly(A) binding protein 8)

EIF2A-eIF5B initiator tRNA carrier complex (5):
AT1G21160, AT1G76810, AT1G76720, AT1G73180, AT2G27700

MapMan bin: Protein biosynthesis > translation initiation
Identifier: 17.4
Parent bin: Protein biosynthesis
Child terms with annotated genes: Protein biosynthesis > translation initiation > Pre-Initiation Complex (PIC) module (53); Protein biosynthesis > translation initiation > mRNA loading (21); Protein biosynthesis > translation initiation > eIF2A-eIF5B initiator tRNA carrier complex (5)
